EMBL GEMs Aminomonas paucivorans DSM 12260: Fatty Acid Metabolism
Organism: Aminomonas paucivorans DSM 12260
5 reactions.
The model file names no subsystems; reactions are grouped by the subsystem or pathway that their identifiers have in BiGG, VMH, KEGG or MetaCyc, so a group may be only a fragment of its pathway.

1. Stearoyl CoA desaturase  n C180CoA   n C181CoA (DESAT18), EC 1.14.19.1
   H+ + NADPH + O2 + Stearoyl-CoA (n-C18:0CoA) => 2 H2O + NADP+ + Octadecenoyl-CoA (n-C18:1CoA)  (cytosol)

2. FAO11
   ATP + 8 CoA + 6 FAD + 7 H2O + Hexadecenoate (n-C16:1) + 7 NAD+ => 8 Acetyl-CoA + AMP + 6 FADH2 + 7 H+ + 7 NADH + Diphosphate  (cytosol)

3. Fatty acid synthase  n C160 (FAS160), EC 2.3.1.85
   3 H+ + Malonyl-CoA + 2 NADPH + Tetradecanoate (n-C14:0) => CO2 + CoA + H2O + Hexadecanoate (n-C16:0) + 2 NADP+  (cytosol)

4. Fatty acid synthase  n C181 (FAS181)
   4 H+ + Hexadecanoate (n-C16:0) + Malonyl-CoA + 3 NADPH + O2 => CO2 + CoA + 3 H2O + 3 NADP+ + Octadecenoate (n-C18:1)  (cytosol)

5. FAO10
   ATP + 9 CoA + 7 FAD + 8 H2O + 8 NAD+ + Octadecenoate (n-C18:1) => 9 Acetyl-CoA + AMP + 7 FADH2 + 8 H+ + 8 NADH + Diphosphate  (cytosol)